# Styrene degradation - Lysobacter helvus
KEGG pathway lhx00643
Organism: Lysobacter helvus (Prokaryotes > Bacteria > other Gammaproteobacteria > Lysobacter)
Projected from a reference pathway through KEGG orthologs, so not all of it need apply to this organism.
Class: Metabolism > Xenobiotics biodegradation and metabolism

## Reactions
- Homogentisate => 4-Maleylacetoacetate. Homogentisate + Oxygen <=> 4-Maleylacetoacetate (R02519, EC 1.13.11.5). Catalysed by homogentisate 1,2-dioxygenase: hmgA (LYSHEL_09250).
- 4-Maleylacetoacetate <=> 4-Fumarylacetoacetate (R03181, EC 5.2.1.2). Catalysed by maleylacetoacetate isomerase: uptB (LYSHEL_08900).
- 4-Fumarylacetoacetate => Fumarate + Acetoacetate. Acetoacetate + Fumarate <=> 4-Fumarylacetoacetate + H2O (R01364, EC 3.7.1.2). Catalysed by fumarylacetoacetate (FAA) hydrolase: uptA (LYSHEL_08910).
- Acrylamide => Acrylic acid. Acrylic acid + Ammonia <=> Acrylamide + H2O (R05551, EC 3.5.1.4). Catalysed by amidase: gatAX (LYSHEL_04740).
- 2-Phenylacetamide => Phenylacetic acid. 2-Phenylacetamide + H2O <=> Phenylacetic acid + Ammonia (R02540, EC 3.5.1.4). Catalysed by amidase: gatAX.
